MapMan bin: minor CHO metabolism > others;amino acid metabolism > degradation > aspartate family > lysine > lysine decarboxylase;amino acid metabolism
Species: Chlamydomonas reinhardtii
Database: MapMan bin assignment (MapMan 3, JGI v5.5)
Parent bin: minor CHO metabolism > others;amino acid metabolism > degradation > aspartate family > lysine
Child terms with annotated genes: minor CHO metabolism > others;amino acid metabolism > degradation > aspartate family > lysine > lysine decarboxylase;amino acid metabolism > degradation (1)

minor CHO metabolism > others;amino acid metabolism > degradation > aspartate family > lysine > lysine decarboxylase;amino acid metabolism > degradation (1):
CHLRE_01g039850v5
